One subsystem of EMBL GEMs Chryseobacterium daeguense DSM 19388, a genome-scale metabolic model of Chryseobacterium daeguense DSM 19388: 3 reactions and 2 genes.
The model file names no subsystems; reactions are grouped by the subsystem or pathway that their identifiers have in BiGG, VMH, KEGG or MetaCyc, so a group may be only a fragment of its pathway.

reaction | equation | compartment | EC | gene rule | PMID
Mannose 1 phosphate guanylyltransferase | GTP + H+ + D-Mannose 1-phosphate → GDP-D-mannose + Diphosphate | cytosol | 2.7.7.13 | WP_027380449.1 | -
L-rhamnose transport via proton symport | H+ [extracellular space] + L-Rhamnose [extracellular space] → H+ [cytosol] + L-Rhamnose [cytosol] | several | - | WP_027378968.1 | -
D sorbitol dehydrogenase  D fructose producing | NAD+ + D-Sorbitol → D-Fructose + H+ + NADH | cytosol | 1.1.1.15 | - | -

Genes: WP_027380449.1, WP_027378968.1

Subsystem: Fructose and mannose metabolism